Pentose phosphate pathway in Pseudorhodobacter turbinis S12M18

Genome GCF_005234135.1 (Alphaproteobacteria); 7 of 8 orthologous groups present.

- Zwf, Glucose-6-phosphate dehydrogenase (COG0364; EC 1.1.1.49): EOK75_RS20080 (WP_137195758.1, 484 aa)
  D-glucose 6-phosphate + NADP(+) = 6-phospho-D-glucono-1,5-lactone + NADPH + H(+)
- Pgl, 6-phosphogluconolactonase (COG0363; EC 3.1.1.31): EOK75_RS20085 (WP_137195759.1, 223 aa)
  6-phospho-D-glucono-1,5-lactone + H2O = 6-phospho-D-gluconate + H(+)
- Gnd, 6-phosphogluconate dehydrogenase (COG0362; EC 1.1.1.44): EOK75_RS07720 (WP_137193357.1, 471 aa)
  6-phospho-D-gluconate + NADP(+) = D-ribulose 5-phosphate + CO2 + NADPH
- Rpe, Ribulose-5-phosphate 3-epimerase (COG0036; EC 5.1.3.1): EOK75_RS15540 (WP_137194984.1, 229 aa)
  D-ribulose 5-phosphate = D-xylulose 5-phosphate
- RpiA, Ribose 5-phosphate isomerase A (COG0120; EC 5.3.1.6): EOK75_RS04715 (WP_137194290.1, 262 aa)
  aldehydo-D-ribose 5-phosphate = D-ribulose 5-phosphate
- TktA, Transketolase (COG0021; EC 2.2.1.1): EOK75_RS13450 (WP_137194599.1, 673 aa)
  D-sedoheptulose 7-phosphate + D-glyceraldehyde 3-phosphate = aldehydo-D-ribose 5-phosphate + D-xylulose 5-phosphate
- TalB, Transaldolase (COG0176; EC 2.2.1.2): EOK75_RS05070 (WP_137192889.1, 217 aa)
  D-sedoheptulose 7-phosphate + D-glyceraldehyde 3-phosphate = D-erythrose 4-phosphate + beta-D-fructose 6-phosphate
Not found in this genome: RpiB (COG0698)
